A KEGG organism pathway
Organism: Solanum verrucosum (Eukaryotes > Plants > Eudicots > Nightshade family)
Projected from a reference pathway through KEGG orthologs, so not all of it need apply to this organism.
Only part of this genome's gene assignments is listed here.

[Reaction sequence 1 (genes listed for only part of it)]
Step 1: Naringenin => Dihydrokaempferol. Naringenin + 2-Oxoglutarate + Oxygen <=> Dihydrokaempferol + Succinate + CO2 (R02444, EC 1.14.11.9). Catalysed by naringenin 3-dioxygenase: 125822108.
Step 2: Dihydrokaempferol => cis-3,4-Leucopelargonidin. cis-3,4-Leucopelargonidin + NADP+ <=> Dihydrokaempferol + NADPH + H+ (R03123, EC 1.1.1.219). Catalysed by bifunctional dihydroflavonol 4-reductase/flavanone 4-reductase: 125821890.
Step 3: cis-3,4-Leucopelargonidin => Pelargonidin. Reaction R04276.

[Reaction sequence 2]
Step 1: p-Coumaroyl-CoA => Isoliquiritigenin. p-Coumaroyl-CoA + 3 Malonyl-CoA + NADPH + H+ <=> Isoliquiritigenin + 4 CoA + 3 CO2 + NADP+ + H2O (R06568, EC 2.3.1.170). Catalysed by chalcone synthase: 125828614, 125831137.
Step 2: Isoliquiritigenin <=> Liquiritigenin (R06556, EC 5.5.1.6). Catalysed by chalcone isomerase: 125829802.

[Further reactions]
  Naringenin => Eriodictyol. Naringenin + [Reduced NADPH---hemoprotein reductase] + Oxygen <=> Eriodictyol + [Oxidized NADPH---hemoprotein reductase] + H2O (R02442, EC 1.14.14.82). Catalysed by flavonoid 3'-monooxygenase: 125832527.
  Eriodictyol => Taxifolin. Eriodictyol + 2-Oxoglutarate + Oxygen <=> Taxifolin + Succinate + CO2 (R03640, EC 1.14.11.9). Catalysed by naringenin 3-dioxygenase: 125822108.
  Taxifolin => Quercetin. Taxifolin + 2-Oxoglutarate + Oxygen <=> Quercetin + Succinate + CO2 + H2O (R02160, EC 1.14.20.6). Catalysed by flavonol synthase: 125809168.
  Taxifolin => Leucocyanidin. Leucocyanidin + NADP+ <=> Taxifolin + NADPH + H+ (R03636, EC 1.1.1.219). Catalysed by bifunctional dihydroflavonol 4-reductase/flavanone 4-reductase: 125821890.
  Dihydromyricetin => Leucodelphinidin. Leucodelphinidin + NADP+ <=> Dihydromyricetin + NADPH + H+ (R05038, EC 1.1.1.219). Catalysed by bifunctional dihydroflavonol 4-reductase/flavanone 4-reductase: 125821890.
  Leucodelphinidin => (+)-Gallocatechin. Leucodelphinidin + NADPH + H+ <=> (+)-Gallocatechin + NADP+ + H2O (R06533, EC 1.17.1.3). Catalysed by leucoanthocyanidin reductase: 125829640.
  Dihydromyricetin => Myricetin. Dihydromyricetin + 2-Oxoglutarate + Oxygen <=> Myricetin + Succinate + CO2 + H2O (R06539, EC 1.14.20.6). Catalysed by flavonol synthase: 125809168.
  Leucocyanidin => (+)-Catechin. Leucocyanidin + NADPH + H+ <=> (+)-Catechin + NADP+ + H2O (R06532, EC 1.17.1.3). Catalysed by leucoanthocyanidin reductase: 125829640.
  Eriodictyol => Luteoforol. Luteoforol + NADP+ <=> Eriodictyol + NADPH + H+ (R04901, EC 1.1.1.234). Catalysed by bifunctional dihydroflavonol 4-reductase/flavanone 4-reductase: 125821890.
  Pentahydroxyflavanone => Dihydromyricetin. Pentahydroxyflavanone + 2-Oxoglutarate + Oxygen <=> Dihydromyricetin + Succinate + CO2 (R05039, EC 1.14.11.9). Catalysed by naringenin 3-dioxygenase: 125822108.
  Apigenin => Luteolin. Apigenin + [Reduced NADPH---hemoprotein reductase] + Oxygen <=> Luteolin + [Oxidized NADPH---hemoprotein reductase] + H2O (R06537, EC 1.14.14.82). Catalysed by flavonoid 3'-monooxygenase: 125832527.
  Naringenin => Apiforol. Naringenin + NADPH + H+ <=> Apiforol + NADP+ (R06610, EC 1.1.1.234). Catalysed by bifunctional dihydroflavonol 4-reductase/flavanone 4-reductase: 125821890.
  Dihydrokaempferol => Taxifolin. Dihydrokaempferol + [Reduced NADPH---hemoprotein reductase] + Oxygen <=> Taxifolin + [Oxidized NADPH---hemoprotein reductase] + H2O (R03124, EC 1.14.14.82). Catalysed by flavonoid 3'-monooxygenase: 125832527.
  Dihydrokaempferol => Kaempferol. Dihydrokaempferol + 2-Oxoglutarate + Oxygen <=> Kaempferol + Succinate + CO2 + H2O (R03126, EC 1.14.20.6). Catalysed by flavonol synthase: 125809168.
  Kaempferol => Quercetin. Kaempferol + [Reduced NADPH---hemoprotein reductase] + Oxygen <=> Quercetin + [Oxidized NADPH---hemoprotein reductase] + H2O (R06538, EC 1.14.14.82). Catalysed by flavonoid 3'-monooxygenase: 125832527.
  cis-3,4-Leucopelargonidin => Afzelechin. cis-3,4-Leucopelargonidin + NADPH + H+ <=> Afzelechin + NADP+ + H2O (R06615, EC 1.17.1.3). Catalysed by leucoanthocyanidin reductase: 125829640.
  p-Coumaroyl-CoA => Naringenin chalcone. p-Coumaroyl-CoA + 3 Malonyl-CoA <=> Naringenin chalcone + 4 CoA + 3 CO2 (R01613, EC 2.3.1.74). Catalysed by chalcone synthase: 125828614, 125831137.
  Naringenin chalcone => Naringenin. Naringenin <=> Naringenin chalcone (R02446, EC 5.5.1.6). Catalysed by chalcone isomerase: 125829802.
  Caffeoyl-CoA => Feruloyl-CoA. S-Adenosyl-L-methionine + Caffeoyl-CoA <=> S-Adenosyl-L-homocysteine + Feruloyl-CoA (R01942, EC 2.1.1.104). Catalysed by caffeoyl-CoA O-methyltransferase: 125830202, 125834134.
  Feruloyl-CoA => Homoeriodictyol chalcone. Feruloyl-CoA + 3 Malonyl-CoA <=> Homoeriodictyol chalcone + 4 CoA + 3 CO2 (R07989, EC 2.3.1.74). Catalysed by chalcone synthase: 125828614, 125831137.
  Caffeoyl-CoA => Eriodictyol chalcone. Caffeoyl-CoA + 3 Malonyl-CoA <=> Eriodictyol chalcone + 4 CoA + 3 CO2 (R07988, EC 2.3.1.74). Catalysed by chalcone synthase: 125828614, 125831137.
  Dihydro-4-coumaroyl-CoA => Phloretin. Dihydro-4-coumaroyl-CoA + 3 Malonyl-CoA <=> Phloretin + 4 CoA + 3 CO2 (R12117, EC 2.3.1.74). Catalysed by chalcone synthase: 125828614, 125831137.
  Butein <=> Butin (R07995, EC 5.5.1.6). Catalysed by chalcone isomerase: 125829802.
  Butin => Fustin. Butin + 2-Oxoglutarate + Oxygen <=> Fustin + Succinate + CO2 (R07997, EC 1.14.11.9). Catalysed by naringenin 3-dioxygenase: 125822108.
  Fustin => Fisetinidol-4beta-ol. Fisetinidol-4beta-ol + NADP+ <=> Fustin + NADPH + H+ (R07999, EC 1.1.1.219). Catalysed by bifunctional dihydroflavonol 4-reductase/flavanone 4-reductase: 125821890.
  Liquiritigenin => Garbanzol. Liquiritigenin + 2-Oxoglutarate + Oxygen <=> Garbanzol + Succinate + CO2 (R07996, EC 1.14.11.9). Catalysed by naringenin 3-dioxygenase: 125822108.
  Garbanzol => 5-Deoxyleucopelargonidin. 5-Deoxyleucopelargonidin + NADP+ <=> Garbanzol + NADPH + H+ (R07998, EC 1.1.1.219). Catalysed by bifunctional dihydroflavonol 4-reductase/flavanone 4-reductase: 125821890.
  Garbanzol => Fustin. Garbanzol + [Reduced NADPH---hemoprotein reductase] + Oxygen <=> Fustin + [Oxidized NADPH---hemoprotein reductase] + H2O (R08032, EC 1.14.14.82). Catalysed by flavonoid 3'-monooxygenase: 125832527.
  Liquiritigenin => Butin. Liquiritigenin + [Reduced NADPH---hemoprotein reductase] + Oxygen <=> Butin + [Oxidized NADPH---hemoprotein reductase] + H2O (R08002, EC 1.14.14.82). Catalysed by flavonoid 3'-monooxygenase: 125832527.
  Cinnamoyl-CoA => Pinocembrin chalcone. Cinnamoyl-CoA + 3 Malonyl-CoA <=> Pinocembrin chalcone + 4 CoA + 3 CO2 (R07987, EC 2.3.1.74). Catalysed by chalcone synthase: 125828614, 125831137.
  Pinocembrin chalcone <=> Pinocembrin (R07990, EC 5.5.1.6). Catalysed by chalcone isomerase: 125829802.
  Pinocembrin => Pinobanksin. Pinocembrin + 2-Oxoglutarate + Oxygen <=> Pinobanksin + Succinate + CO2 (R07993, EC 1.14.11.9). Catalysed by naringenin 3-dioxygenase: 125822108.
  Pinobanksin => Galangin. Pinobanksin + 2-Oxoglutarate + Oxygen <=> Galangin + Succinate + CO2 + H2O (R08082, EC 1.14.20.6). Catalysed by flavonol synthase: 125809168.

The pathway described above: Flavonoid biosynthesis - Solanum verrucosum
KEGG pathway sver00941
Class: Metabolism > Biosynthesis of other secondary metabolites

[Modules complete in this genome]
  Flavanone biosynthesis, phenylalanine => naringenin (M00137)
